A KEGG organism pathway
Organism: Armigeres subalbatus (Eukaryotes > Animals > Insects > Diptera)
Projected from a reference pathway through KEGG orthologs, so not all of it need apply to this organism.

## Reaction sequence 1 (genes listed for only part of it)
1. 5-Phospho-alpha-D-ribose 1-diphosphate + L-Glutamine => 5-Phosphoribosylamine. 5-Phosphoribosylamine + Diphosphate + L-Glutamate <=> L-Glutamine + 5-Phospho-alpha-D-ribose 1-diphosphate + H2O (R01072, EC 2.4.2.14). Catalysed by amidophosphoribosyltransferase: 134206443.
2. 5-Phosphoribosylamine => 5'-Phosphoribosylglycinamide. ATP + 5-Phosphoribosylamine + Glycine <=> ADP + Orthophosphate + 5'-Phosphoribosylglycinamide (R04144, EC 6.3.4.13). Catalysed by phosphoribosylamine--glycine ligase / phosphoribosylglycinamide formyltransferase / phosphoribosylformylglycinamidine cyclo-ligase: Gart (134212699).
3. 5'-Phosphoribosylglycinamide => 5'-Phosphoribosyl-N-formylglycinamide. 10-Formyltetrahydrofolate + 5'-Phosphoribosylglycinamide <=> Tetrahydrofolate + 5'-Phosphoribosyl-N-formylglycinamide (R04325, EC 2.1.2.2). Catalysed by phosphoribosylamine--glycine ligase / phosphoribosylglycinamide formyltransferase / phosphoribosylformylglycinamidine cyclo-ligase: Gart.
4. 5'-Phosphoribosyl-N-formylglycinamide => 2-(Formamido)-N1-(5'-phosphoribosyl)acetamidine. ATP + 5'-Phosphoribosyl-N-formylglycinamide + L-Glutamine + H2O <=> ADP + Orthophosphate + 2-(Formamido)-N1-(5'-phosphoribosyl)acetamidine + L-Glutamate (R04463, EC 6.3.5.3). Catalysed by phosphoribosylformylglycinamidine synthase: Pfas (134224653).
5. 2-(Formamido)-N1-(5'-phosphoribosyl)acetamidine => Aminoimidazole ribotide. ATP + 2-(Formamido)-N1-(5'-phosphoribosyl)acetamidine <=> ADP + Orthophosphate + Aminoimidazole ribotide (R04208, EC 6.3.3.1). Catalysed by phosphoribosylamine--glycine ligase / phosphoribosylglycinamide formyltransferase / phosphoribosylformylglycinamidine cyclo-ligase: Gart.
6. Aminoimidazole ribotide => 5-Carboxyamino-1-(5-phospho-D-ribosyl)imidazole. Reaction R07404. No gene is listed for this step.
7. 5-Carboxyamino-1-(5-phospho-D-ribosyl)imidazole <=> 1-(5-Phospho-D-ribosyl)-5-amino-4-imidazolecarboxylate. Reaction R07405. No gene is listed for this step.
Alternative to steps 6-7: Aminoimidazole ribotide <=> 1-(5-Phospho-D-ribosyl)-5-amino-4-imidazolecarboxylate. 1-(5-Phospho-D-ribosyl)-5-amino-4-imidazolecarboxylate <=> Aminoimidazole ribotide + CO2 (R04209, EC 4.1.1.21). Catalysed by phosphoribosylaminoimidazole carboxylase / phosphoribosylaminoimidazole-succinocarboxamide synthase: Paics (134206446).
8. 1-(5-Phospho-D-ribosyl)-5-amino-4-imidazolecarboxylate <=> 1-(5'-Phosphoribosyl)-5-amino-4-(N-succinocarboxamide)-imidazole. ATP + 1-(5-Phospho-D-ribosyl)-5-amino-4-imidazolecarboxylate + L-Aspartate <=> ADP + Orthophosphate + 1-(5'-Phosphoribosyl)-5-amino-4-(N-succinocarboxamide)-imidazole (R04591, EC 6.3.2.6). Catalysed by phosphoribosylaminoimidazole carboxylase / phosphoribosylaminoimidazole-succinocarboxamide synthase: Paics.
9. 1-(5'-Phosphoribosyl)-5-amino-4-(N-succinocarboxamide)-imidazole <=> 1-(5'-Phosphoribosyl)-5-amino-4-imidazolecarboxamide. 1-(5'-Phosphoribosyl)-5-amino-4-(N-succinocarboxamide)-imidazole <=> Fumarate + 1-(5'-Phosphoribosyl)-5-amino-4-imidazolecarboxamide (R04559, EC 4.3.2.2). Catalysed by adenylosuccinate lyase: 134219710.
10. 1-(5'-Phosphoribosyl)-5-amino-4-imidazolecarboxamide => 1-(5'-Phosphoribosyl)-5-formamido-4-imidazolecarboxamide. 10-Formyltetrahydrofolate + 1-(5'-Phosphoribosyl)-5-amino-4-imidazolecarboxamide <=> Tetrahydrofolate + 1-(5'-Phosphoribosyl)-5-formamido-4-imidazolecarboxamide (R04560, EC 2.1.2.3). Catalysed by phosphoribosylaminoimidazolecarboxamide formyltransferase / IMP cyclohydrolase: 134223308.
11. 1-(5'-Phosphoribosyl)-5-formamido-4-imidazolecarboxamide <=> IMP. IMP + H2O <=> 1-(5'-Phosphoribosyl)-5-formamido-4-imidazolecarboxamide (R01127, EC 3.5.4.10). Catalysed by phosphoribosylaminoimidazolecarboxamide formyltransferase / IMP cyclohydrolase: 134223308.

## Reaction sequence 2
1. AMP => IMP. AMP + H2O <=> IMP + Ammonia (R00181, EC 3.5.4.6). Catalysed by AMP deaminase: 134207650.
2. IMP => Inosine. IMP + H2O <=> Inosine + Orthophosphate (R01126, EC 3.1.3.5). Catalysed by 5'-nucleotidase: Nt5b (134207766), 134218363; 5'-nucleotidase: 134227996.
3. From the substrate of step 1: AMP => Adenosine. AMP + H2O <=> Adenosine + Orthophosphate (R00183, EC 3.1.3.5). Catalysed by 5'-nucleotidase: Nt5b, 134218363; 5'-nucleotidase: 134227996.
4. Adenosine => Inosine. Adenosine + H2O <=> Inosine + Ammonia (R01560, EC 3.5.4.4). Catalysed by adenosine deaminase CECR1: 134208135, 134215110, 134215111.
5. Inosine <=> Hypoxanthine. Inosine + Orthophosphate <=> Hypoxanthine + alpha-D-Ribose 1-phosphate (R01863, EC 2.4.2.1). Catalysed by purine-nucleoside phosphorylase: 134214199.
6. Hypoxanthine => Xanthine. Hypoxanthine + NAD+ + H2O <=> Xanthine + NADH + H+ (R01768, EC 1.17.1.4). Catalysed by xanthine dehydrogenase/oxidase: 134208732, 134211342, 134211344, 134211345, 134211347, 134211350, ry (134213669), 134213671, 134215572, 134215573, 134215575, 134215576. Alternatively: Hypoxanthine + Oxygen + H2O <=> Xanthine + Hydrogen peroxide (R01769, EC 1.17.3.2). Catalysed by xanthine dehydrogenase/oxidase: 134208732, 134211342, 134211344, 134211345, 134211347, 134211350, ry, 134213671, 134215572, 134215573, 134215575, 134215576.
7. Xanthine => Urate. Xanthine + NAD+ + H2O <=> Urate + NADH + H+ (R02103, EC 1.17.1.4). Catalysed by xanthine dehydrogenase/oxidase: 134208732, 134211342, 134211344, 134211345, 134211347, 134211350, ry, 134213671, 134215572, 134215573, 134215575, 134215576. Alternatively: Xanthine + H2O + Oxygen <=> Urate + Hydrogen peroxide (R02107, EC 1.17.3.2). Catalysed by xanthine dehydrogenase/oxidase: 134208732, 134211342, 134211344, 134211345, 134211347, 134211350, ry, 134213671, 134215572, 134215573, 134215575, 134215576.

## Reaction sequence 3
1. Xanthine => Urate. Reaction R02103 (134208732, 134211342, 134211344, 134211345, 134211347, 134211350, ry, 134213671, 134215572, 134215573, 134215575, 134215576), as in step 7 of reaction sequence 2. Alternatively: Reaction R02107 (134208732, 134211342, 134211344, 134211345, 134211347, 134211350, ry, 134213671, 134215572, 134215573, 134215575, 134215576), as in step 7 of reaction sequence 2.
2. Urate => 5-Hydroxyisourate. Urate + Oxygen + H2O <=> 5-Hydroxyisourate + Hydrogen peroxide (R02106, EC 1.7.3.3). Catalysed by urate oxidase: 134204171, 134217788.
3. 5-Hydroxyisourate => 5-Hydroxy-2-oxo-4-ureido-2,5-dihydro-1H-imidazole-5-carboxylate. 5-Hydroxyisourate + H2O <=> 5-Hydroxy-2-oxo-4-ureido-2,5-dihydro-1H-imidazole-5-carboxylate (R06601, EC 3.5.2.17). Catalysed by 5-hydroxyisourate hydrolase: 134215698.
4. 5-Hydroxy-2-oxo-4-ureido-2,5-dihydro-1H-imidazole-5-carboxylate => (S)-Allantoin. 5-Hydroxy-2-oxo-4-ureido-2,5-dihydro-1H-imidazole-5-carboxylate <=> (S)-Allantoin + CO2 (R06604, EC 4.1.1.97). Catalysed by 2-oxo-4-hydroxy-4-carboxy-5-ureidoimidazoline decarboxylase: 134216909.
5. (S)-Allantoin <=> Allantoate. (S)-Allantoin + H2O <=> Allantoate (R02425, EC 3.5.2.5). Catalysed by allantoinase: 134207884.
6. Allantoate <=> Urea. Allantoate + H2O <=> (S)-Ureidoglycolate + Urea (R02422, EC 3.5.3.4). Catalysed by allantoicase: 134203626.

## Reaction sequence 4
1. IMP => N6-(1,2-Dicarboxyethyl)-AMP. GTP + IMP + L-Aspartate <=> GDP + Orthophosphate + N6-(1,2-Dicarboxyethyl)-AMP (R01135, EC 6.3.4.4). Catalysed by adenylosuccinate synthase: Adss (134205047).
2. N6-(1,2-Dicarboxyethyl)-AMP => AMP. N6-(1,2-Dicarboxyethyl)-AMP <=> Fumarate + AMP (R01083, EC 4.3.2.2). Catalysed by adenylosuccinate lyase: 134219710.
3. AMP <=> ADP. ATP + AMP <=> 2 ADP (R00127, EC 2.7.4.3). Catalysed by adenylate kinase: Ak1 (134213293), Ak2 (134217966), 134219870; adenylate kinase: 134203597, 134216771. Alternatively: Nucleoside triphosphate + AMP <=> NDP + ADP (R00333, EC 2.7.4.10). Catalysed by nucleoside-triphosphate--adenylate kinase: Ak3 (134216446).
4. ADP <=> ATP. ATP + NDP <=> ADP + Nucleoside triphosphate (R00331, EC 2.7.4.6). Catalysed by nucleoside-diphosphate kinase: awd (134210633), nmdyn-D7 (134215985), 134227375.

## Reaction sequence 5
1. IMP => Xanthosine 5'-phosphate. IMP + NAD+ + H2O <=> Xanthosine 5'-phosphate + NADH + H+ (R01130, EC 1.1.1.205). Catalysed by IMP dehydrogenase: ras (134226765).
2. Xanthosine 5'-phosphate => GMP. ATP + Xanthosine 5'-phosphate + Ammonia <=> AMP + Diphosphate + GMP (R01230, EC 6.3.5.2). Catalysed by GMP synthase (glutamine-hydrolysing): bur (134212264). Alternatively: ATP + Xanthosine 5'-phosphate + L-Glutamine + H2O <=> AMP + Diphosphate + GMP + L-Glutamate (R01231, EC 6.3.5.2). Catalysed by GMP synthase (glutamine-hydrolysing): bur.
3. GMP <=> GDP. ATP + GMP <=> ADP + GDP (R00332, EC 2.7.4.8). Catalysed by guanylate kinase: 134224985.
4. GDP <=> GTP. ATP + GDP <=> ADP + GTP (R00330, EC 2.7.4.6). Catalysed by nucleoside-diphosphate kinase: awd, nmdyn-D7, 134227375.

## Reaction sequence 6
1. GMP => Guanosine. GMP + H2O <=> Guanosine + Orthophosphate (R01227, EC 3.1.3.5). Catalysed by 5'-nucleotidase: Nt5b, 134218363; 5'-nucleotidase: 134227996.
2. Guanosine <=> Guanine. Guanosine + Orthophosphate <=> Guanine + alpha-D-Ribose 1-phosphate (R02147, EC 2.4.2.1). Catalysed by purine-nucleoside phosphorylase: 134214199.
3. Guanine => Xanthine. Guanine + H2O <=> Xanthine + Ammonia (R01676, EC 3.5.4.3). Catalysed by guanine deaminase: DhpD (134208137).
4. Xanthine => Urate. Reaction R02103 (134208732, 134211342, 134211344, 134211345, 134211347, 134211350, ry, 134213671, 134215572, 134215573, 134215575, 134215576), as in step 7 of reaction sequence 2. Alternatively: Reaction R02107 (134208732, 134211342, 134211344, 134211345, 134211347, 134211350, ry, 134213671, 134215572, 134215573, 134215575, 134215576), as in step 7 of reaction sequence 2.

## Reaction sequence 7
1. ADP => dADP. dADP + Thioredoxin disulfide + H2O <=> Thioredoxin + ADP (R02017, EC 1.17.4.1). Catalysed by ribonucleoside-diphosphate reductase subunit M1: RnrL (134212281); ribonucleoside-diphosphate reductase subunit M2: RnrS (134211246).
2. dADP <=> dATP. ATP + dADP <=> ADP + dATP (R01137, EC 2.7.4.6). Catalysed by nucleoside-diphosphate kinase: awd, nmdyn-D7, 134227375.
3. New starting compound: GDP => dGDP. dGDP + Thioredoxin disulfide + H2O <=> GDP + Thioredoxin (R02019, EC 1.17.4.1). Catalysed by ribonucleoside-diphosphate reductase subunit M1: RnrL; ribonucleoside-diphosphate reductase subunit M2: RnrS.
4. dGDP <=> dGTP. ATP + dGDP <=> ADP + dGTP (R01857, EC 2.7.4.6). Catalysed by nucleoside-diphosphate kinase: awd, nmdyn-D7, 134227375.
5. New starting compound: CDP => dCDP. dCDP + Thioredoxin disulfide + H2O <=> Thioredoxin + CDP (R02024, EC 1.17.4.1). Catalysed by ribonucleoside-diphosphate reductase subunit M1: RnrL; ribonucleoside-diphosphate reductase subunit M2: RnrS.
6. dCDP => dCTP. ATP + dCDP <=> ADP + dCTP (R02326, EC 2.7.4.6). Catalysed by nucleoside-diphosphate kinase: awd, nmdyn-D7, 134227375.
7. New starting compound: UDP => dUDP. dUDP + Thioredoxin disulfide + H2O <=> Thioredoxin + UDP (R02018, EC 1.17.4.1). Catalysed by ribonucleoside-diphosphate reductase subunit M1: RnrL; ribonucleoside-diphosphate reductase subunit M2: RnrS.
8. dUDP => dUTP. ATP + dUDP <=> ADP + dUTP (R02331, EC 2.7.4.6). Catalysed by nucleoside-diphosphate kinase: awd, nmdyn-D7, 134227375.

## Further reactions
D-Ribose 5-phosphate => 5-Phospho-alpha-D-ribose 1-diphosphate. ATP + D-Ribose 5-phosphate <=> AMP + 5-Phospho-alpha-D-ribose 1-diphosphate (R01049, EC 2.7.6.1). Catalysed by ribose-phosphate pyrophosphokinase: Prps (134210958).
1-(5'-Phosphoribosyl)-5-amino-4-imidazolecarboxamide <=> 5-Amino-4-imidazolecarboxyamide. 1-(5'-Phosphoribosyl)-5-amino-4-imidazolecarboxamide + Diphosphate <=> 5-Amino-4-imidazolecarboxyamide + 5-Phospho-alpha-D-ribose 1-diphosphate (R04378, EC 2.4.2.7). Catalysed by adenine phosphoribosyltransferase: Aprt (134214010).
Adenine <=> Deoxyadenosine. Deoxyadenosine + Orthophosphate <=> Adenine + 2-Deoxy-D-ribose 1-phosphate (R02557, EC 2.4.2.1). Catalysed by purine-nucleoside phosphorylase: 134214199.
Deoxyadenosine => dAMP. ATP + Deoxyadenosine <=> ADP + dAMP (R02089, EC 2.7.1.145). Catalysed by deoxynucleoside kinase: 134205313.
dAMP <=> dADP. ATP + dAMP <=> ADP + dADP (R01547, EC 2.7.4.3). Catalysed by adenylate kinase: Ak1, Ak2, 134219870; adenylate kinase: 134203597, 134216771.
dAMP <=> Deoxyadenosine. dAMP + H2O <=> Deoxyadenosine + Orthophosphate (R02088, EC 3.1.3.5, 3.1.3.89). Catalysed by 5'-nucleotidase: Nt5b, 134218363; 5'-deoxynucleotidase: 134211878; 5'-nucleotidase: 134227996.
Deoxyadenosine => Deoxyinosine. Deoxyadenosine + H2O <=> Deoxyinosine + Ammonia (R02556, EC 3.5.4.4). Catalysed by adenosine deaminase CECR1: 134208135, 134215110, 134215111.
Deoxyinosine <=> Hypoxanthine. Deoxyinosine + Orthophosphate <=> Hypoxanthine + 2-Deoxy-D-ribose 1-phosphate (R02748, EC 2.4.2.1). Catalysed by purine-nucleoside phosphorylase: 134214199.
Adenine => 8-Hydroxyadenine. Adenine + NAD+ + H2O <=> 8-Hydroxyadenine + NADH + H+ (R12987, EC 1.17.1.4). Catalysed by xanthine dehydrogenase/oxidase: 134208732, 134211342, 134211344, 134211345, 134211347, 134211350, ry, 134213671, 134215572, 134215573, 134215575, 134215576.
8-Hydroxyadenine => 2,8-Dihydroxyadenine. 8-Hydroxyadenine + NAD+ + H2O <=> 2,8-Dihydroxyadenine + NADH + H+ (R12988, EC 1.17.1.4). Catalysed by xanthine dehydrogenase/oxidase: 134208732, 134211342, 134211344, 134211345, 134211347, 134211350, ry, 134213671, 134215572, 134215573, 134215575, 134215576.
8-Hydroxyadenine => 2,8-Dihydroxyadenine. 8-Hydroxyadenine + H2O + Oxygen <=> 2,8-Dihydroxyadenine + Hydrogen peroxide (R12990, EC 1.17.3.2). Catalysed by xanthine dehydrogenase/oxidase: 134208732, 134211342, 134211344, 134211345, 134211347, 134211350, ry, 134213671, 134215572, 134215573, 134215575, 134215576.
Adenine => 8-Hydroxyadenine. Adenine + H2O + Oxygen <=> 8-Hydroxyadenine + Hydrogen peroxide (R12989, EC 1.17.3.2). Catalysed by xanthine dehydrogenase/oxidase: 134208732, 134211342, 134211344, 134211345, 134211347, 134211350, ry, 134213671, 134215572, 134215573, 134215575, 134215576.
AMP <=> Adenine. AMP + Diphosphate <=> Adenine + 5-Phospho-alpha-D-ribose 1-diphosphate (R00190, EC 2.4.2.7). Catalysed by adenine phosphoribosyltransferase: Aprt.
Adenosine <=> AMP. ATP + Adenosine <=> ADP + AMP (R00185, EC 2.7.1.20). Catalysed by adenosine kinase: Adk3 (134212261), Adk2 (134227478).
Adenosine <=> Adenine. Adenosine + Orthophosphate <=> Adenine + alpha-D-Ribose 1-phosphate (R01561, EC 2.4.2.1). Catalysed by purine-nucleoside phosphorylase: 134214199.
Xanthosine 5'-phosphate => Xanthosine. Xanthosine 5'-phosphate + H2O <=> Xanthosine + Orthophosphate (R02719, EC 3.1.3.5). Catalysed by 5'-nucleotidase: Nt5b, 134218363; 5'-nucleotidase: 134227996.
Xanthosine <=> Xanthine. Xanthosine + Orthophosphate <=> Xanthine + alpha-D-Ribose 1-phosphate (R02297, EC 2.4.2.1). Catalysed by purine-nucleoside phosphorylase: 134214199.
P1,P4-Bis(5'-adenosyl)tetraphosphate => ATP. P1,P4-Bis(5'-adenosyl)tetraphosphate + H2O <=> ATP + AMP (R00184, EC 3.6.1.17). Catalysed by bis(5'-nucleosidyl)-tetraphosphatase: Apf (134213502).
ATP => ADP. ATP + H2O <=> ADP + Orthophosphate (R00086, EC 3.6.1.15). Catalysed by nucleoside-triphosphatase: 134210561.
ATP => 3',5'-Cyclic AMP. ATP <=> 3',5'-Cyclic AMP + Diphosphate (R00089, EC 4.6.1.1). Catalysed by adenylate cyclase: ACXD (134217421); adenylate cyclase 1: rut (134206954); adenylate cyclase 2: Adcy2 (134224678); adenylate cyclase 3: Ac3 (134213289); adenylate cyclase 8: Adcy8 (134226589); adenylate cyclase 9: Ac13E (134206900); adenylate cyclase 10: 134212728.
3',5'-Cyclic AMP => AMP. 3',5'-Cyclic AMP + H2O <=> AMP (R00191, EC 3.1.4.17, 3.1.4.53). Catalysed by cAMP-specific phosphodiesterase 4: 134205474, 134205475, 134210707; dual 3',5'-cyclic-AMP and -GMP phosphodiesterase 11: 134212544; calcium/calmodulin-dependent 3',5'-cyclic nucleotide phosphodiesterase: 134212579; cGMP-dependent 3',5'-cyclic phosphodiesterase: 134212133; high affinity cAMP-specific and IBMX-insensitive 3',5'-cyclic phosphodiesterase 8: Pde8 (134210873); cAMP and cAMP-inhibited cGMP 3',5'-cyclic phosphodiesterase 10: 134211842.
GDP => GMP. GDP + H2O <=> GMP + Orthophosphate (R00328, EC 3.6.1.6). Catalysed by ectonucleoside triphosphate diphosphohydrolase 5/6: NTPase (134213125); soluble calcium-activated nucleotidase 1: 134222058, 134227830.
dGTP => dGMP. dGTP + H2O <=> dGMP + Diphosphate (R01855, EC 3.6.1.-). Catalysed by XTP/dITP diphosphohydrolase: 134217171.
dGMP <=> Deoxyguanosine. dGMP + H2O <=> Deoxyguanosine + Orthophosphate (R01968, EC 3.1.3.5, 3.1.3.89). Catalysed by 5'-nucleotidase: Nt5b, 134218363; 5'-deoxynucleotidase: 134211878; 5'-nucleotidase: 134227996.
Deoxyguanosine <=> dGMP. ATP + Deoxyguanosine <=> ADP + dGMP (R01967, EC 2.7.1.145). Catalysed by deoxynucleoside kinase: 134205313.
dGMP <=> dGDP. ATP + dGMP <=> ADP + dGDP (R02090, EC 2.7.4.8). Catalysed by guanylate kinase: 134224985.
N6-Succino-2-amino-2'-deoxyadenylate => dZMP. N6-Succino-2-amino-2'-deoxyadenylate <=> dZMP + Fumarate (R12851, EC 4.3.2.2). Catalysed by adenylosuccinate lyase: 134219710.
dZMP => dZDP. dZMP + ATP <=> dZDP + ADP (R12852, EC 2.7.4.8). Catalysed by guanylate kinase: 134224985.
dZDP => dZTP. dZDP + ATP <=> dZTP + ADP (R12853, EC 2.7.4.6). Catalysed by nucleoside-diphosphate kinase: awd, nmdyn-D7, 134227375.
Deoxyguanosine <=> Guanine. Deoxyguanosine + Orthophosphate <=> Guanine + 2-Deoxy-D-ribose 1-phosphate (R01969, EC 2.4.2.1). Catalysed by purine-nucleoside phosphorylase: 134214199.
Guanosine 3'-diphosphate 5'-triphosphate <=> Guanosine 3',5'-bis(diphosphate). Guanosine 3'-diphosphate 5'-triphosphate + H2O <=> Guanosine 3',5'-bis(diphosphate) + Orthophosphate (R03409, EC 3.6.1.11). Catalysed by exopolyphosphatase: pn (134223468).
Guanosine 3',5'-bis(diphosphate) <=> GDP. Guanosine 3',5'-bis(diphosphate) + H2O <=> GDP + Diphosphate (R00336, EC 3.1.7.2). Catalysed by guanosine-3',5'-bis(diphosphate) 3'-pyrophosphohydrolase: Mesh1 (134227019).
GTP => 3',5'-Cyclic GMP. GTP <=> 3',5'-Cyclic GMP + Diphosphate (R00434, EC 4.6.1.1, 4.6.1.2). Catalysed by adenylate cyclase: ACXD; guanylate cyclase, other: 134205455, Gyc32E (134212205), Gyc88E (134219407), 134221113; adenylate cyclase 1: rut; adenylate cyclase 2: Adcy2; adenylate cyclase 3: Ac3; adenylate cyclase 8: Adcy8; adenylate cyclase 9: Ac13E; adenylate cyclase 10: 134212728; guanylate cyclase soluble subunit alpha: Gycalpha99B (134205638); guanylate cyclase soluble subunit beta: Gycbeta100B (134205897); guanylate cyclase 2D/E: 134202262, 134225844; guanylate cyclase 2F: 134220553; atrial natriuretic peptide receptor 1: 134212722, 134225100.
3',5'-Cyclic GMP => GMP. 3',5'-Cyclic GMP + H2O <=> GMP (R01234, EC 3.1.4.17, 3.1.4.35). Catalysed by dual 3',5'-cyclic-AMP and -GMP phosphodiesterase 11: 134212544; calcium/calmodulin-dependent 3',5'-cyclic nucleotide phosphodiesterase: 134212579; retinal rod rhodopsin-sensitive cGMP 3',5'-cyclic phosphodiesterase subunit delta: PrBP (134226863); high affinity cGMP-specific 3',5'-cyclic phosphodiesterase 9: 134219152; cGMP-specific 3',5'-cyclic phosphodiesterase, invertebrate: 134225369; cGMP-dependent 3',5'-cyclic phosphodiesterase: 134212133; cAMP and cAMP-inhibited cGMP 3',5'-cyclic phosphodiesterase 10: 134211842.
GTP => P1,P4-Bis(5'-guanosyl) tetraphosphate. P1,P4-Bis(5'-guanosyl) tetraphosphate + H2O <=> GTP + GMP (R01232, EC 3.6.1.17). Catalysed by bis(5'-nucleosidyl)-tetraphosphatase: Apf.
IDP <=> ITP. ATP + IDP <=> ADP + ITP (R00722, EC 2.7.4.6). Catalysed by nucleoside-diphosphate kinase: awd, nmdyn-D7, 134227375.
ITP => IMP. ITP + H2O <=> IMP + Diphosphate (R00720, EC 3.6.1.66). Catalysed by XTP/dITP diphosphohydrolase: 134217171.
IDP => IMP. IDP + H2O <=> IMP + Orthophosphate (R00961, EC 3.6.1.6). Catalysed by ectonucleoside triphosphate diphosphohydrolase 5/6: NTPase; soluble calcium-activated nucleotidase 1: 134222058, 134227830.
ADP-ribose => D-Ribose 5-phosphate. ADP-ribose + H2O <=> AMP + D-Ribose 5-phosphate (R01054, EC 3.6.1.13). Catalysed by ADP-ribose diphosphatase: 134218337.
alpha-D-Ribose 1-phosphate <=> D-Ribose 5-phosphate (R01057, EC 5.4.2.2, 5.4.2.7). Catalysed by phosphoglucomutase: Pgm1 (134210614); phosphoglucomutase / phosphopentomutase: Pgm2a (134212127).
P1,P4-Bis(5'-xanthosyl) tetraphosphate => XTP. P1,P4-Bis(5'-xanthosyl) tetraphosphate + H2O <=> XTP + Xanthosine 5'-phosphate (R02805, EC 3.6.1.17). Catalysed by bis(5'-nucleosidyl)-tetraphosphatase: Apf.
XTP => Xanthosine 5'-phosphate. XTP + H2O <=> Xanthosine 5'-phosphate + Diphosphate (R02720, EC 3.6.1.66). Catalysed by XTP/dITP diphosphohydrolase: 134217171.
dIDP <=> dITP. ATP + dIDP <=> ADP + dITP (R03530, EC 2.7.4.6). Catalysed by nucleoside-diphosphate kinase: awd, nmdyn-D7, 134227375.
dITP => 2'-Deoxyinosine 5'-phosphate. dITP + H2O <=> 2'-Deoxyinosine 5'-phosphate + Diphosphate (R03531, EC 3.6.1.66). Catalysed by XTP/dITP diphosphohydrolase: 134217171.
Sulfate => Adenylyl sulfate. ATP + Sulfate <=> Diphosphate + Adenylyl sulfate (R00529, EC 2.7.7.4). Catalysed by 3'-phosphoadenosine 5'-phosphosulfate synthase: 134203710, 134225753.
Adenylyl sulfate => 3'-Phosphoadenylyl sulfate. ATP + Adenylyl sulfate <=> ADP + 3'-Phosphoadenylyl sulfate (R00509, EC 2.7.1.25). Catalysed by 3'-phosphoadenosine 5'-phosphosulfate synthase: 134203710, 134225753.

Name of this pathway: Purine metabolism - Armigeres subalbatus
KEGG pathway asua00230
Class: Metabolism > Nucleotide metabolism

## Modules complete in this genome
De novo purine biosynthesis, PRPP + glutamine => IMP (M00048)
Adenine ribonucleotide biosynthesis, IMP => ADP,ATP (M00049)
Guanine ribonucleotide biosynthesis, IMP => GDP,GTP (M00050)
Deoxyribonucleotide biosynthesis, ADP/GDP/CDP/UDP => dATP/dGTP/dCTP/dUTP (M00053)
PRPP biosynthesis, ribose-5P => PRPP (M00005)
Purine degradation, xanthine => urea (M00546)
Guanine ribonucleotide degradation, GMP => Urate (M00959)
Adenine ribonucleotide degradation, AMP => Urate (M00958)
